Penicillin and cephalosporin biosynthesis - Microchaete diplosiphon
KEGG pathway mdp00311
Organism: Microchaete diplosiphon (Prokaryotes > Bacteria > Cyanobacteriota > Microchaete)
Genes are placed on KEGG's reference pathway by orthology. The organism may not use every step.
Only part of this genome's gene assignments is listed here.
Class: Metabolism > Biosynthesis of other secondary metabolites

Reactions
  Isopenicillin N <=> Penicillin N (R04147, EC 5.1.1.17). Catalysed by isopenicillin-N epimerase: NIES3275_41990.
  Penicillin => 6-Aminopenicillanate. Penicillin + H2O <=> Carboxylate + 6-Aminopenicillanate (R02170, EC 3.5.1.11). Catalysed by penicillin G amidase: NIES3275_44370.
  Penicillin => Penicilloic acid. Penicillin + H2O <=> Penicilloic acid (R06363, EC 3.5.2.6). Catalysed by beta-lactamase class A: NIES3275_23710, NIES3275_44410.
